MapMan bin: Cell cycle organisation > mitosis and meiosis > meiotic recombination > meiotic crossover > class II interference-insensitive crossover pathway > MUS81-dependent pathway > MUS81-EME1 Holliday junction cleavage heterodimer > component MUS81
Species: Lupinus albus
Database: MapMan bin assignment (PLAZA 5.0)
Identifier: 13.3.5.5.2.1.1.1
Parent bin: Cell cycle organisation > mitosis and meiosis > meiotic recombination > meiotic crossover > class II interference-insensitive crossover pathway > MUS81-dependent pathway > MUS81-EME1 Holliday junction cleavage heterodimer

Genes assigned to this bin (1):
- Lalb_Chr04g0263921
